EMBL GEMs Gordonia westfalica DSM 44215: Fatty Acid Metabolism
Organism: Gordonia westfalica DSM 44215
7 reactions and 4 genes.
The model file names no subsystems; reactions are grouped by the subsystem or pathway that their identifiers have in BiGG, VMH, KEGG or MetaCyc, so a group may be only a fragment of its pathway.

- H+ + NADPH + O2 + Palmitoyl-CoA (n-C16:0CoA) → 2 H2O + Hexadecenoyl-CoA (n-C16:1CoA) + NADP+ in the cytosol. Palmitoyl CoA desaturase  n C160CoA   n C161CoA (EC 1.14.19.1), encoded by WP_074854199.1.
- H+ + NADPH + O2 + Stearoyl-CoA (n-C18:0CoA) → 2 H2O + NADP+ + Octadecenoyl-CoA (n-C18:1CoA) in the cytosol. Stearoyl CoA desaturase  n C180CoA   n C181CoA (EC 1.14.19.1), encoded by WP_074850298.1 or WP_074853986.1.
- Dodecanoate (n-C12:0) + 3 H+ + Malonyl-CoA + 2 NADPH → CO2 + CoA + H2O + 2 NADP+ + Tetradecanoate (n-C14:0) in the cytosol. Fatty acid synthase  n C140 (EC 2.3.1.85), encoded by WP_074850506.1.
- H2O + Phosphatidyl 1D myo inositol → 1,2-Diacyl-sn-glycerol (dihexadecanoyl, n-C16:0) + H+ + 1D-myo-Inositol 1-phosphate in the cytosol. PLCD, no gene assigned.
- H2O + Phosphatidylethanolamine (dihexadecanoyl, n-C16:0) → 2-Acyl-sn-glycero-3-phosphoethanolamine (n-C16:0) + H+ + Hexadecanoate (n-C16:0) in the cytosol. PLIPA1E160 (EC 3.1.1.32), no gene assigned.
- H2O + Phosphatidylethanolamine (dioctadecanoyl, n-C18:0) → 2-Acyl-sn-glycero-3-phosphoethanolamine (n-C18:0) + H+ + Octadecanoate (n-C18:0) in the cytosol. PLIPA1E180 (EC 3.1.1.32), no gene assigned.
- ATP + 9 CoA + 8 FAD + 8 H2O + 8 NAD+ + Octadecanoate (n-C18:0) → 9 Acetyl-CoA + AMP + 8 FADH2 + 8 H+ + 8 NADH + Diphosphate in the cytosol. Fatty acid oxidation (octadecanoate), no gene assigned.

Genes: WP_074854199.1, WP_074850298.1, WP_074853986.1, WP_074850506.1